# One carbon pool by folate - Mangifera indica (mango)
KEGG pathway minc00670
Organism: Mangifera indica (mango) (Eukaryotes > Plants > Eudicots > Sumac family)
Projected from a reference pathway through KEGG orthologs, so not all of it need apply to this organism.
Class: Metabolism > Metabolism of cofactors and vitamins

Betaine biosynthesis, choline => betaine (module M00555, complete in this genome):
(1) Choline => Betaine aldehyde. Choline + Oxygen + 2 Reduced ferredoxin + 2 H+ <=> Betaine aldehyde + 2 H2O + 2 Oxidized ferredoxin (R07409, EC 1.14.15.7). Catalysed by choline monooxygenase: 123194771.
(2) Betaine aldehyde => Betaine. Betaine aldehyde + NAD+ + H2O <=> Betaine + NADH + 2 H+ (R02565, EC 1.2.1.8). Catalysed by betaine-aldehyde dehydrogenase: 123203853, 123210491; aldehyde dehydrogenase family 7 member A1: 123211867, 123218758. Alternatively: Betaine aldehyde + NADP+ + H2O <=> Betaine + NADPH + 2 H+ (R02566, EC 1.2.1.8). Catalysed by betaine-aldehyde dehydrogenase: 123203853, 123210491; aldehyde dehydrogenase family 7 member A1: 123211867, 123218758.

Methionine degradation (module M00035, partly present):
(1) L-Methionine => S-Adenosyl-L-methionine. Orthophosphate + Diphosphate + S-Adenosyl-L-methionine <=> ATP + L-Methionine + H2O (R00177, EC 2.5.1.6). Catalysed by S-adenosylmethionine synthetase: 123201497, 123203161, 123208837, 123209451, 123216897, 123221239, 123221643, 123223787.
(2) S-Adenosyl-L-methionine => S-Adenosyl-L-homocysteine. S-Adenosyl-L-methionine + DNA cytosine <=> S-Adenosyl-L-homocysteine + 5-Methylcytosine in DNA (R04858, EC 2.1.1.37). Catalysed by DNA (cytosine-5)-methyltransferase 1: 123192922, 123196854, 123209549, 123214591, 123221920, 123226233; DNA (cytosine-5)-methyltransferase 3: 123208451.
(3) S-Adenosyl-L-homocysteine => L-Homocysteine. S-Adenosyl-L-homocysteine + H2O <=> Adenosine + L-Homocysteine (R00192, EC 3.13.2.1). Catalysed by adenosylhomocysteinase: 123211302, 123221076.
(4) L-Serine + L-Homocysteine => L-Cystathionine. Reaction R01290. No gene is listed for this step.

C1-unit interconversion, prokaryotes (module M00140, partly present):
(1) Tetrahydrofolate <=> 5,10-Methylenetetrahydrofolate. 5,10-Methylenetetrahydrofolate + Glycine + H2O <=> Tetrahydrofolate + L-Serine (R00945, EC 2.1.2.1). Catalysed by glycine hydroxymethyltransferase: 123193278, 123194721, 123202711, 123212004, 123214422, 123221263, 123228584, 123229348.
(2) 5,10-Methylenetetrahydrofolate <=> 5,10-Methenyltetrahydrofolate. Reaction R01220. No gene is listed for this step.
(3) 5,10-Methenyltetrahydrofolate <=> 10-Formyltetrahydrofolate. Reaction R01655. No gene is listed for this step.
(4) 10-Formyltetrahydrofolate <=> Tetrahydrofolate. Tetrahydrofolate + Formate + ATP <=> ADP + Orthophosphate + 10-Formyltetrahydrofolate (R00943, EC 6.3.4.3). Catalysed by formate--tetrahydrofolate ligase: 123209790.

Further reactions:
  Tetrahydrofolate <=> 5,10-Methylenetetrahydrofolate. [Protein]-S8-aminomethyldihydrolipoyllysine + Tetrahydrofolate <=> Dihydrolipoylprotein + 5,10-Methylenetetrahydrofolate + Ammonia (R04125, EC 2.1.2.10). Catalysed by glycine cleavage system T protein (aminomethyltransferase): 123219191.
  5,10-Methylenetetrahydrofolate <=> Dihydrofolate. dUMP + 5,10-Methylenetetrahydrofolate <=> Dihydrofolate + dTMP (R02101, EC 2.1.1.45). Catalysed by dihydrofolate reductase / thymidylate synthase: 123213144, 123227647, 123229278, 123229303.
  Dihydrofolate <=> Tetrahydrofolate. Tetrahydrofolate + NAD+ <=> Dihydrofolate + NADH + H+ (R00936, EC 1.5.1.3). Catalysed by dihydrofolate reductase / thymidylate synthase: 123213144, 123227647, 123229278, 123229303.
  Dihydrofolate <=> Tetrahydrofolate. Tetrahydrofolate + NADP+ <=> Dihydrofolate + NADPH + H+ (R00939, EC 1.5.1.3). Catalysed by dihydrofolate reductase / thymidylate synthase: 123213144, 123227647, 123229278, 123229303.
  5,10-Methylenetetrahydrofolate => 5-Methyltetrahydrofolate. 5-Methyltetrahydrofolate + NAD+ <=> 5,10-Methylenetetrahydrofolate + NADH + H+ (R07168, EC 1.5.1.54). Catalysed by methylenetetrahydrofolate reductase (NADH): 123196293, 123220729.
  5,10-Methenyltetrahydrofolate => Folinic acid. Folinic acid <=> 5,10-Methenyltetrahydrofolate + H2O (R02300, EC 2.1.2.10). Catalysed by glycine cleavage system T protein (aminomethyltransferase): 123219191.
  Folinic acid => 5,10-Methenyltetrahydrofolate. ATP + Folinic acid + H+ <=> ADP + Orthophosphate + 5,10-Methenyltetrahydrofolate (R02301, EC 6.3.3.2). Catalysed by 5-formyltetrahydrofolate cyclo-ligase: 123212013, 123213109, 123229800.
  5,10-Methenyltetrahydrofolate => Tetrahydrofolate. 5'-Phosphoribosylglycinamide + 5,10-Methenyltetrahydrofolate + H2O <=> 5'-Phosphoribosyl-N-formylglycinamide + Tetrahydrofolate (R04326, EC 2.1.2.2). Catalysed by phosphoribosylglycinamide formyltransferase: 123192490, 123217960.
  10-Formyltetrahydrofolate => Tetrahydrofolate. 10-Formyltetrahydrofolate + H2O <=> Formate + Tetrahydrofolate (R00944, EC 3.5.1.10). Catalysed by formyltetrahydrofolate deformylase: 123211937.
  10-Formyltetrahydrofolate <=> Tetrahydrofolate. 10-Formyltetrahydrofolate + 5'-Phosphoribosylglycinamide <=> Tetrahydrofolate + 5'-Phosphoribosyl-N-formylglycinamide (R04325, EC 2.1.2.2). Catalysed by phosphoribosylglycinamide formyltransferase: 123192490, 123217960.
  10-Formyltetrahydrofolate <=> Tetrahydrofolate. 10-Formyltetrahydrofolate + 1-(5'-Phosphoribosyl)-5-amino-4-imidazolecarboxamide <=> Tetrahydrofolate + 1-(5'-Phosphoribosyl)-5-formamido-4-imidazolecarboxamide (R04560, EC 2.1.2.3). Catalysed by phosphoribosylaminoimidazolecarboxamide formyltransferase / IMP cyclohydrolase: 123227661.
  L-Homocysteine => L-Methionine. S-Methyl-L-methionine + L-Homocysteine <=> 2 L-Methionine (R11063, EC 2.1.1.10). Catalysed by homocysteine S-methyltransferase: 123213318, 123220252, 123222704.
  Folate => Tetrahydrofolate. Tetrahydrofolate + 2 NAD+ <=> Folate + 2 NADH + 2 H+ (R00937, EC 1.5.1.3). Catalysed by dihydrofolate reductase / thymidylate synthase: 123213144, 123227647, 123229278, 123229303.
  Folate => Tetrahydrofolate. Tetrahydrofolate + 2 NADP+ <=> Folate + 2 NADPH + 2 H+ (R00940, EC 1.5.1.3). Catalysed by dihydrofolate reductase / thymidylate synthase: 123213144, 123227647, 123229278, 123229303.
  Folate <=> Dihydrofolate. Dihydrofolate + NAD+ <=> Folate + NADH + H+ (R02235, EC 1.5.1.3). Catalysed by dihydrofolate reductase / thymidylate synthase: 123213144, 123227647, 123229278, 123229303.
  Folate <=> Dihydrofolate. Dihydrofolate + NADP+ <=> Folate + NADPH + H+ (R02236, EC 1.5.1.3). Catalysed by dihydrofolate reductase / thymidylate synthase: 123213144, 123227647, 123229278, 123229303.

Other genes on the map:
  123194636: glycine dehydrogenase (decarboxylating), mitochondrial-like [K00281; EC 1.4.4.2]
  123198579: glycine cleavage system H protein [K02437]
  123200652: glycine dehydrogenase (decarboxylating), mitochondrial [K00281; EC 1.4.4.2]
  123210305: glycine cleavage system H protein [K02437]
  123212437: dihydrolipoyl dehydrogenase 2, chloroplastic isoform X1 [K00382; EC 1.8.1.4]
  123220970: dihydrolipoyl dehydrogenase 2, chloroplastic [K00382; EC 1.8.1.4]
  123221336: dihydrolipoyl dehydrogenase 1, mitochondrial [K00382; EC 1.8.1.4]
  123222994: glycine cleavage system H protein [K02437]
  123227063: glycine cleavage system H protein [K02437]
  123227179: glycine cleavage system H protein [K02437]

Compounds on the reference map, across all species:
ATP; S-Adenosyl-L-methionine; S-Adenosyl-L-homocysteine; Glycine; L-Serine; L-Methionine; L-Cysteine; Tetrahydrofolate; Choline; 5,10-Methylenetetrahydrofolate; L-Homocysteine; Adenosine; Sarcosine; 10-Formyltetrahydrofolate; dTMP; dUMP; Dihydrofolate; 5-Methyltetrahydrofolate; 5,10-Methenyltetrahydrofolate; Folate; Betaine aldehyde; 5-Formiminotetrahydrofolate; Betaine; N,N-Dimethylglycine; L-Cystathionine; Folinic acid

Modules complete in this genome:
  Tetrahydrofolate biosynthesis, GTP => THF (M00126)
  Betaine biosynthesis, choline => betaine (M00555)
  Glycine cleavage system (M00621)

Related pathways:
  Glycine, serine and threonine metabolism; Cysteine and methionine metabolism; Folate biosynthesis
